Pathway: Propanoate metabolism - Paraburkholderia fungorum
KEGG pathway bfn00640
Organism: Paraburkholderia fungorum (Prokaryotes > Bacteria > Betaproteobacteria > Paraburkholderia)
The steps and any description are KEGG's general ones. This genome's genes are matched to them by orthology.
Class: Metabolism > Carbohydrate metabolism

## Methylcitrate cycle (module M00982, complete in this genome)
1) Oxaloacetate + Propanoyl-CoA <=> 2-Methylcitrate. 2-Methylcitrate + CoA <=> Propanoyl-CoA + Oxaloacetate + H2O (R00931, EC 2.3.3.5). Catalysed by 2-methylcitrate synthase: OI25_4746, OI25_5316.
2) 2-Methylcitrate => 2-Methyl-trans-aconitate. 2-Methylcitrate <=> 2-Methyl-trans-aconitate + H2O (R11263, EC 4.2.1.117). Catalysed by 2-methylcitrate dehydratase (2-methyl-trans-aconitate forming): acnD (OI25_4745).
3) 2-Methyl-trans-aconitate <=> (Z)-But-2-ene-1,2,3-tricarboxylate (R11264, EC 5.3.3.-). Catalysed by 2-methylaconitate isomerase: prpF (OI25_4744), prpF (OI25_7780).
- Alternative to steps 2-3: 2-Methylcitrate => (Z)-But-2-ene-1,2,3-tricarboxylate. 2-Methylcitrate <=> (Z)-But-2-ene-1,2,3-tricarboxylate + H2O (R04424, EC 4.2.1.79). Catalysed by 2-methylcitrate dehydratase: prpD (OI25_5318).
4) (Z)-But-2-ene-1,2,3-tricarboxylate <=> (2S,3R)-3-Hydroxybutane-1,2,3-tricarboxylate. (2S,3R)-3-Hydroxybutane-1,2,3-tricarboxylate <=> (Z)-But-2-ene-1,2,3-tricarboxylate + H2O (R04425, EC 4.2.1.99). Catalysed by aconitate hydratase A / 2-methylisocitrate dehydratase: acnA (OI25_5319), acnA (OI25_6093).
5) (2S,3R)-3-Hydroxybutane-1,2,3-tricarboxylate <=> Succinate. (2S,3R)-3-Hydroxybutane-1,2,3-tricarboxylate <=> Pyruvate + Succinate (R00409, EC 4.1.3.30). Catalysed by isocitrate/methylisocitrate lyase: aceA (OI25_3113).
6) Succinate => Fumarate. Quinone + Succinate <=> Hydroquinone + Fumarate (R02164, EC 1.3.5.1). Catalysed by succinate dehydrogenase flavoprotein subunit: sdhA (OI25_5310); succinate dehydrogenase iron-sulfur subunit: OI25_5309, OI25_7447; succinate dehydrogenase cytochrome b subunit: sdhC (OI25_5312); succinate dehydrogenase membrane anchor subunit: sdhD (OI25_5311).
7) Fumarate => (S)-Malate. (S)-Malate <=> Fumarate + H2O (R01082, EC 4.2.1.2). Catalysed by fumarate hydratase, class I: OI25_359; fumarate hydratase, class II: fumC (OI25_2473).
8) (S)-Malate => Oxaloacetate. (S)-Malate + NAD+ <=> Oxaloacetate + NADH + H+ (R00342, EC 1.1.1.37). Catalysed by malate dehydrogenase: mdh (OI25_5314), mdh (OI25_7902).

## Further reactions
- Propanoyl-CoA <=> Propenoyl-CoA. Electron-transferring flavoprotein + Propanoyl-CoA <=> Reduced electron-transferring flavoprotein + Propenoyl-CoA (R04432, EC 1.3.8.1). Catalysed by butyryl-CoA dehydrogenase: OI25_1240.
- Propenoyl-CoA <=> 3-Hydroxypropionyl-CoA. 3-Hydroxypropionyl-CoA <=> Propenoyl-CoA + H2O (R03045, EC 4.2.1.17). Catalysed by enoyl-CoA hydratase: OI25_1926.
- 3-Oxopropanoate => Acetyl-CoA. 3-Oxopropanoate + CoA + NAD+ <=> Acetyl-CoA + CO2 + NADH + H+ (R00705, EC 1.2.1.18, 1.2.1.27). Catalysed by malonate-semialdehyde dehydrogenase (acetylating) / methylmalonate-semialdehyde dehydrogenase: mmsA (OI25_1524), mmsA (OI25_4403), mmsA (OI25_6883).
- 3-Oxopropanoate => Acetyl-CoA. 3-Oxopropanoate + CoA + NADP+ <=> Acetyl-CoA + CO2 + NADPH + H+ (R00706, EC 1.2.1.18). Catalysed by malonate-semialdehyde dehydrogenase (acetylating) / methylmalonate-semialdehyde dehydrogenase: mmsA.
- (R)-Methylmalonyl-CoA <=> Succinyl-CoA (R00833, EC 5.4.99.2). Catalysed by methylmalonyl-CoA mutase: OI25_4927.
- Propanoyl-CoA <=> Propionyladenylate. Propionyladenylate + CoA <=> AMP + Propanoyl-CoA (R00926, EC 6.2.1.1, 6.2.1.17). Catalysed by acetyl-CoA synthetase: acs (OI25_335), acs (OI25_3495), OI25_6882; propionyl-CoA synthetase: prpE (OI25_2625).
- Propionyladenylate <=> Propanoate. ATP + Propanoate <=> Diphosphate + Propionyladenylate (R01354, EC 6.2.1.1, 6.2.1.17). Catalysed by acetyl-CoA synthetase: acs, OI25_6882; propionyl-CoA synthetase: prpE.
- Propanoate <=> Propanoyl-CoA. ATP + Propanoate + CoA <=> ADP + Orthophosphate + Propanoyl-CoA (R00920, EC 6.2.1.13). Catalysed by acetate---CoA ligase (ADP-forming): OI25_5847.
- Propanoyl phosphate <=> Propanoyl-CoA. Propanoyl-CoA + Orthophosphate <=> Propanoyl phosphate + CoA (R00921, EC 2.3.1.8). Catalysed by phosphate acetyltransferase: OI25_4357, pta (OI25_4384), OI25_7486.
- Enzyme N6-(dihydrolipoyl)lysine => Enzyme N6-(lipoyl)lysine. Enzyme N6-(dihydrolipoyl)lysine + NAD+ <=> Enzyme N6-(lipoyl)lysine + NADH + H+ (R07618, EC 1.8.1.4). Catalysed by dihydrolipoyl dehydrogenase: lpdA (OI25_2839), lpdA (OI25_6).
- Propanoate <=> Propanoyl-CoA. Acetyl-CoA + Propanoate <=> Acetate + Propanoyl-CoA (R00928, EC 2.8.3.1). Catalysed by propionate CoA-transferase: OI25_7308.
- Propanoate <=> Propanoyl phosphate. ATP + Propanoate <=> ADP + Propanoyl phosphate (R01353, EC 2.7.2.1). Catalysed by acetate kinase: ackA (OI25_7059), ackA (OI25_7485).
- 3-Oxopropanoate <=> beta-Alanine. L-Alanine + 3-Oxopropanoate <=> Pyruvate + beta-Alanine (R00907, EC 2.6.1.18). Catalysed by beta-alanine--pyruvate transaminase: OI25_6355.
- beta-Alanine <=> 3-Oxopropanoate. beta-Alanine + 2-Oxoglutarate <=> 3-Oxopropanoate + L-Glutamate (R00908, EC 2.6.1.19). Catalysed by 4-aminobutyrate aminotransferase: gabT (OI25_6585).
- Acetyl-CoA => Malonyl-CoA. ATP + Acetyl-CoA + HCO3- <=> ADP + Orthophosphate + Malonyl-CoA (R00742, EC 6.4.1.2). Catalysed by acetyl-CoA carboxylase, biotin carboxylase subunit: accC (OI25_1991); acetyl-CoA carboxylase carboxyl transferase subunit alpha: accA (OI25_2975); acetyl-CoA carboxylase carboxyl transferase subunit beta: accD (OI25_5295); acetyl-CoA carboxylase biotin carboxyl carrier protein: accB (OI25_1992).
- (S)-Methylmalonate semialdehyde => Propanoyl-CoA. (S)-Methylmalonate semialdehyde + CoA + NAD+ <=> Propanoyl-CoA + CO2 + NADH + H+ (R00935, EC 1.2.1.27). Catalysed by malonate-semialdehyde dehydrogenase (acetylating) / methylmalonate-semialdehyde dehydrogenase: mmsA.
- Succinate <=> Succinyl-CoA. ATP + Succinate + CoA <=> ADP + Orthophosphate + Succinyl-CoA (R00405, EC 6.2.1.5). Catalysed by succinyl-CoA synthetase alpha subunit: sucD (OI25_2127); succinyl-CoA synthetase beta subunit: sucC (OI25_2126).
- Glycerone phosphate => Methylglyoxal. Glycerone phosphate <=> Methylglyoxal + Orthophosphate (R01016, EC 4.2.3.3). Catalysed by methylglyoxal synthase: mgsA (OI25_474).
- (S)-Lactate <=> Lactoyl-CoA. Lactoyl-CoA + Propanoate <=> (S)-Lactate + Propanoyl-CoA (R01449, EC 2.8.3.1). Catalysed by propionate CoA-transferase: OI25_7308.

## Modules complete in this genome
- Methylcitrate cycle (M00982)
